Tyrosine metabolism in Oleiagrimonas soli 3 5X
Subsystem of EMBL GEMs Oleiagrimonas soli 3 5X, a genome-scale metabolic model of Oleiagrimonas soli 3 5X. It holds 5 reactions and 4 genes.
The model file names no subsystems; reactions are grouped by the subsystem or pathway that their identifiers have in BiGG, VMH, KEGG or MetaCyc, so a group may be only a fragment of its pathway.

- 3-(4-Hydroxyphenyl)pyruvate + O2 => CO2 + Homogentisate in the cytosol. 4 Hydroxyphenylpyruvateoxygen oxidoreductase (EC 1.13.11.27), encoded by WP_043099533.1.
- O2 + Homogentisate => H+ + 4 Maleylacetoacetate in the cytosol. Homogentisateoxygen 1 2 oxidoreductase  decyclizing (EC 1.13.11.5), encoded by WP_043099536.1.
- 4 Maleylacetoacetate => 4 Fumarylacetoacetate in the cytosol. Maleylacetoacetate isomerase (EC 5.2.1.2), encoded by WP_043099579.1.
- H2O + 4 Fumarylacetoacetate => Acetoacetate + Fumarate + H+ in the cytosol. Fumarylacetoacetase (EC 3.7.1.2), no gene assigned.
- 2-Hydroxyhepta-2-4-dienedioate <=> 2-Oxohept-3-ene-1,7-dioate in the cytosol. 2-hydroxyhepta-2,4-diene-1,7-dioate isomerase, encoded by WP_043102411.1.